Pathway: Toll and Imd signaling pathway - Pipistrellus kuhlii (Kuhl's pipistrelle)
KEGG pathway pkl04624
Organism: Pipistrellus kuhlii (Kuhl's pipistrelle) (Eukaryotes > Animals > Mammals > Chiroptera)
Derived from the reference map by orthology, which does not show that the pathway is active here.
Class: Organismal Systems > Immune system

Interactions and regulation (reference wiring, genes placed by orthology):
IRAK4 binds MYD88 and IRAK1.
IRAK1 phosphorylates NFKBIA.
NFKBIA binds REL.
FBXW11/BTRC activates NFKBIA by ubiquitination.
DUOX1/DUOX2 activates Hydrogen peroxide.
MAP3K4 activates MAP2K3 by phosphorylation.
MAP2K3 activates MAPK13 group (MAPK13, MAPK14, MAPK12, MAPK11) by phosphorylation.
MAPK13 group activates ATF2 by phosphorylation.
UBE2D3 group (UBE2D3, UBE2D2, UBE2D4, UBE2D1, 118708015 [UBE2D], 118719965 [UBE2D]) binds UBE2V1/UBE2V2/118703458 [UBE2V] and BIRC2.
UBE2V1/UBE2V2/118703458 [UBE2V] binds UBE2N.
BIRC2 binds UBE2N.
BIRC2 binds CASP8 (ubiquitination).
CASP8 binds FADD.
MAP3K7 activates MAP2K7 by phosphorylation.
MAP3K7 binds TAB2.
MAP2K7 activates MAPK9/MAPK10/MAPK8 by phosphorylation.
IKBKB activates NFKB1 by phosphorylation.
FAF1 inhibits NFKB1.

Genes:
PGLYRP2 (118706548): peptidoglycan recognition protein [K01446]
PGLYRP1 (118706756): peptidoglycan recognition protein [K01446]
PGLYRP3 (118727282): peptidoglycan recognition protein [K01446]
FADD (118713371): FAS-associated death domain protein [K02373]
NFKB1 (118703354): nuclear factor NF-kappa-B p105 subunit isoform X1 [K02580]
FBXW11 (118711555): F-box/WD repeat-containing protein 11 isoform X1 [K03362]
BTRC (118718907): F-box/WD repeat-containing protein 1A isoform X1 [K03362]
CASP8 (118709494): caspase-8 [K04398; EC 3.4.22.61]
TAB2 (118705059): TGF-beta-activated kinase 1 and MAP3K7-binding protein 2 isoform X1 [K04404]
MAP3K7 (118705284): mitogen-activated protein kinase kinase kinase 7 isoform X1 [K04427; EC 2.7.11.25]
MAP3K4 (118708850): mitogen-activated protein kinase kinase kinase 4 [K04428; EC 2.7.11.25]
MAP2K7 (118725973): dual specificity mitogen-activated protein kinase kinase 7 isoform X1 [K04431; EC 2.7.12.2]
MAP2K3 (118721075): dual specificity mitogen-activated protein kinase kinase 3 [K04432; EC 2.7.12.2]
MAPK9 (118725940): mitogen-activated protein kinase 9 isoform X1 [K04440; EC 2.7.11.24]
MAPK10 (118728660): mitogen-activated protein kinase 10 isoform X1 [K04440; EC 2.7.11.24]
MAPK8 (118732117): mitogen-activated protein kinase 8 isoform X1 [K04440; EC 2.7.11.24]
MAPK13 (118705126): mitogen-activated protein kinase 13 [K04441; EC 2.7.11.24]
MAPK14 (118705127): mitogen-activated protein kinase 14 isoform X1 [K04441; EC 2.7.11.24]
MAPK12 (118714740): mitogen-activated protein kinase 12 [K04441; EC 2.7.11.24]
MAPK11 (118714741): mitogen-activated protein kinase 11 isoform X1 [K04441; EC 2.7.11.24]
JUN (118722794): transcription factor AP-1 [K04448]
ATF2 (118709956): cyclic AMP-dependent transcription factor ATF-2 isoform X1 [K04450]
MYD88 (118715489): myeloid differentiation primary response protein MyD88 isoform X1 [K04729]
IRAK1 (118706455): interleukin-1 receptor-associated kinase 1 isoform X1 [K04730; EC 2.7.11.1]
IRAK4 (118728234): interleukin-1 receptor-associated kinase 4 isoform X1 [K04733; EC 2.7.11.1]
NFKBIA (118726764): NF-kappa-B inhibitor alpha [K04734]
UBE2D3 (118703443): ubiquitin-conjugating enzyme E2 D3 isoform X1 [K06689; EC 2.3.2.23]
118708015: ubiquitin-conjugating enzyme E2 D2-like [K06689; EC 2.3.2.23]
UBE2D2 (118711653): ubiquitin-conjugating enzyme E2 D2 [K06689; EC 2.3.2.23]
UBE2D4 (118718000): ubiquitin-conjugating enzyme E2 D4 isoform X1 [K06689; EC 2.3.2.23]
UBE2D1 (118719239): ubiquitin-conjugating enzyme E2 D1 isoform X1 [K06689; EC 2.3.2.23]
118719965: ubiquitin-conjugating enzyme E2 D2-like isoform X1 [K06689; EC 2.3.2.23]
IKBKB (118728482): inhibitor of nuclear factor kappa-B kinase subunit beta isoform X1 [K07209; EC 2.7.11.10]
REL (118717396): proto-oncogene c-Rel isoform X1 [K09254]
ANK2 (118726107): ankyrin-2 isoform X1 [K09255]
UBE2N (118730634): ubiquitin-conjugating enzyme E2 N [K10580; EC 2.3.2.23]
118703458: ubiquitin-conjugating enzyme E2 variant [K10704]
UBE2V1 (118707453): ubiquitin-conjugating enzyme E2 variant [K10704]
UBE2V2 (118718437): ubiquitin-conjugating enzyme E2 variant [K10704]
DUOX1 (118721941): dual oxidase 1 isoform X1 [K13411; EC 1.6.3.1, 1.11.1.-]
DUOX2 (118722118): LOW QUALITY PROTEIN: dual oxidase 2 [K13411; EC 1.6.3.1, 1.11.1.-]
BIRC2 (118712461): baculoviral IAP repeat-containing protein 2 isoform X1 [K16060]
FAF1 (118724551): FAS-associated factor 1 [K20703]
